Adenosylcobalamin biosynthesis in Pseudozobellia thermophila

Class: Cofactor biosynthesis. Proteins placed by automatic annotation (unreviewed entries).

Sub-pathway: adenosylcobalamin from cob(II)yrinate a,c-diamide
Step 2 of 7: corrinoid adenosyltransferase (EC 2.5.1.17). Genes: SAMN04488513_103265 (A0A1M6I098)
  2 cob(II)yrinate a,c diamide + reduced [electron-transfer flavoprotein] + 2 ATP = 2 adenosylcob(III)yrinate a,c-diamide + 2 triphosphate + oxidized [electron-transfer flavoprotein] + 3 H(+) [RHEA:11528]
  2 cob(II)alamin + reduced [electron-transfer flavoprotein] + 2 ATP = 2 adenosylcob(III)alamin + 2 triphosphate + oxidized [electron-transfer flavoprotein] + 3 H(+) [RHEA:28671]
